DTDP-L-rhamnose biosynthesis in Phocaeicola plebeius

Class: Carbohydrate biosynthesis. Proteins placed by automatic annotation (unreviewed entries).

Member: dTDP-4-dehydrorhamnose 3,5-epimerase (EC 5.1.3.13). Genes: rfbC (DXD04_14730, A0A3E4MQ40), rfbC (DXD04_14355, A0A3E4MR40)
  dTDP-4-dehydro-6-deoxy-alpha-D-glucose = dTDP-4-dehydro-beta-L-rhamnose [RHEA:16969]
Member: dTDP-4-dehydrorhamnose reductase (EC 1.1.1.133). Genes: rfbD (DXD04_15220, A0A3E4MNT3)
  dTDP-beta-L-rhamnose + NADP(+) = dTDP-4-dehydro-beta-L-rhamnose + NADPH + H(+) [RHEA:21796]
